EMBL GEMs Desulfovibrio vulgaris str Hildenborough: Transport, Inner Membrane
Organism: Desulfovibrio vulgaris str Hildenborough
99 reactions and 53 genes.
The model file names no subsystems; reactions are grouped by the subsystem or pathway that their identifiers have in BiGG, VMH, KEGG or MetaCyc, so a group may be only a fragment of its pathway.

1. 1,2 diacylglycerol transport via flipping (periplasm to cytoplasm, n-C12:0) (12DGR120tipp)
   1,2-Diacyl-sn-glycerol (didodecanoyl, n-C12:0) [periplasm] => 1,2-Diacyl-sn-glycerol (didodecanoyl, n-C12:0) [cytosol]

2. 1,2 diacylglycerol transport via flipping (periplasm to cytoplasm, n-C16:1) (12DGR161tipp)
   1,2-Diacyl-sn-glycerol (dihexadec-9-enoyl, n-C16:1) [periplasm] => 1,2-Diacyl-sn-glycerol (dihexadec-9-enoyl, n-C16:1) [cytosol]

3. 1,2 diacylglycerol transport via flipping (periplasm to cytoplasm, n-C18:1) (12DGR181tipp)
   1,2-Diacyl-sn-glycerol (dioctadec-11-enoyl, n-C18:1) [periplasm] => 1,2-Diacyl-sn-glycerol (dioctadec-11-enoyl, n-C18:1) [cytosol]

4. 4-hydroxybenzoaldehyde transport in via proton symport  (periplasm) (4HBALDt2pp)
   H+ [periplasm] + 4-Hydroxybenzaldehyde [periplasm] => H+ [cytosol] + 4-Hydroxybenzaldehyde [cytosol]

5. 4 hydroxyphenylacetate transport in via proton symport periplasm (4HOXPACt2pp)
   H+ [periplasm] + 4-Hydroxyphenylacetate [periplasm] => H+ [cytosol] + 4-Hydroxyphenylacetate [cytosol]
   Genes: YP_011997.1

6. Na+/Acetate symport (periplasm) (ACt4pp)
   Acetate [periplasm] + Sodium [periplasm] <=> Acetate [cytosol] + Sodium [cytosol]
   Genes: YP_009670.1

7. Adenine transport via proton symport (reversible) (periplasm) (ADEt2rpp)
   Adenine [periplasm] + H+ [periplasm] <=> Adenine [cytosol] + H+ [cytosol]
   Genes: YP_011326.1

8. L-alanine transport via ABC system (periplasm) (ALAabcpp)
   ATP [cytosol] + H2O [cytosol] + L-Alanine [periplasm] => ADP [cytosol] + L-Alanine [cytosol] + H+ [cytosol] + Phosphate [cytosol]
   Genes: (YP_009770.1 and YP_009771.1 and YP_009772.1 and YP_009773.1 and YP_009774.1) or (YP_009770.1 and YP_009771.1 and YP_009772.1 and YP_009773.1 and YP_009937.1) or (YP_009770.1 and YP_009771.1 and YP_009772.1 and YP_009773.1 and YP_011952.1)

9. D-alanyl-D-alanine (DalaDala) transport via ABC system (periplasm) (ALAALAabcpp)
   ATP [cytosol] + H2O [cytosol] + D-Alanyl-D-alanine [periplasm] => ADP [cytosol] + D-Alanyl-D-alanine [cytosol] + H+ [cytosol] + Phosphate [cytosol]
   Genes: YP_009390.1 and YP_011297.1 and YP_011673.1 and YP_011674.1 and YP_011788.1

10. Arsenite efflux via ATP hydrolysis (periplasm) (ASO3t8pp), EC 3.6.3.16
   Arsenite [cytosol] + ATP [cytosol] + H2O [cytosol] => ADP [cytosol] + H+ [cytosol] + Phosphate [cytosol] + Arsenite [periplasm]

11. Arsenate reversible transport via symport (periplasm) (ASO4rt2rpp)
   H+ [periplasm] + Arsenate [periplasm] <=> Arsenate [cytosol] + H+ [cytosol]
   Genes: YP_011519.1

12. Butanol transport via proton symport (periplasm) (BTOHt2rpp)
   H+ [periplasm] + Butanol [periplasm] <=> H+ [cytosol] + Butanol [cytosol]

13. Benzaldehyde transport in via proton symport (periplasm) (BZALt2pp)
   H+ [periplasm] + Benzaldehyde [periplasm] => H+ [cytosol] + Benzaldehyde [cytosol]

14. Calcium transport via ABC system (periplasm) (CA2abcpp), EC 3.6.3.8
   ATP [cytosol] + H2O [cytosol] + Calcium [periplasm] => ADP [cytosol] + Calcium [cytosol] + H+ [cytosol] + Phosphate [cytosol]
   Genes: YP_011210.1

15. L-Cysteinylglycine (Cys-Gly) transport via ABC system (periplasm) (CGLYabcpp)
   ATP [cytosol] + H2O [cytosol] + Cys-Gly [periplasm] => ADP [cytosol] + Cys-Gly [cytosol] + H+ [cytosol] + Phosphate [cytosol]
   Genes: YP_009390.1 and YP_011297.1 and YP_011673.1 and YP_011674.1 and YP_011788.1

16. CO2 transporter via diffusion (periplasm) (CO2tpp)
   CO2 [periplasm] <=> CO2 [cytosol]
   Genes: none (spontaneous)

17. D-alanine transport in via proton symport (periplasm) (DALAt2pp)
   D-Alanine [periplasm] + H+ [periplasm] => D-Alanine [cytosol] + H+ [cytosol]

18. D-lactate transport via proton symport (periplasm) (D_LACt2pp)
   H+ [periplasm] + D-Lactate [periplasm] <=> H+ [cytosol] + D-Lactate [cytosol]
   Genes: YP_012493.1

19. Ethanol reversible transport via diffusion (periplasm) (ETOHtrpp)
   Ethanol [periplasm] <=> Ethanol [cytosol]
   Genes: none (spontaneous)

20. Fatty-acid--CoA ligase (isovalerate transport via vectoral Co-A coupling) (FACOAL50It2pp)
   ATP [cytosol] + CoA [cytosol] + H+ [periplasm] + 3-Methylbutanoic acid [periplasm] => AMP [cytosol] + H+ [cytosol] + Diphosphate [cytosol] + Isovaleryl-CoA [cytosol]

21. Enterochelin transport2 via ABC system periplasm (FEENTER2tpp)
   ATP [cytosol] + Enterochelin [cytosol] + H2O [cytosol] => ADP [cytosol] + H+ [cytosol] + Phosphate [cytosol] + Enterochelin [periplasm]
   Genes: YP_010238.1

22. Formamide transport (FOAMtrpp)
   Formamide [cytosol] <=> Formamide [periplasm]

23. Sn-glycerol-3-phosphoethanolamine transport via ABC system (periplasm) (G3PEabcpp)
   ATP [cytosol] + H2O [cytosol] + Sn-Glycero-3-phosphoethanolamine [periplasm] => ADP [cytosol] + Sn-Glycero-3-phosphoethanolamine [cytosol] + H+ [cytosol] + Phosphate [cytosol]

24. Sn-glycerol-3-phosphoglycerol transport via ABC system (periplasm) (G3PGabcpp)
   ATP [cytosol] + H2O [cytosol] + Glycerophosphoglycerol [periplasm] => ADP [cytosol] + Glycerophosphoglycerol [cytosol] + H+ [cytosol] + Phosphate [cytosol]

25. L-glutamine transport via ABC system (periplasm) (GLNabcpp), EC 3.6.3.21
   ATP [cytosol] + H2O [cytosol] + L-Glutamine [periplasm] => ADP [cytosol] + L-Glutamine [cytosol] + H+ [cytosol] + Phosphate [cytosol]
   Genes: (YP_009612.1 and YP_010456.1) or (YP_009330.1 and YP_009331.1 and YP_009332.1)

26. Glycerol-3-phosphate : phosphate antiporter (periplasm) (GLYC3Pt6pp)
   Phosphate [cytosol] + Glycerol 3-phosphate [periplasm] => Glycerol 3-phosphate [cytosol] + Phosphate [periplasm]

27. Glycolate transport via proton symport, reversible (periplasm) (GLYCLTt2rpp)
   Glycolate [periplasm] + H+ [periplasm] <=> Glycolate [cytosol] + H+ [cytosol]
   Genes: YP_012493.1

28. Glycolate transport via sodium symport (periplasm) (GLYCLTt4pp)
   Glycolate [periplasm] + Sodium [periplasm] => Glycolate [cytosol] + Sodium [cytosol]
   Genes: YP_009670.1

29. Glycerol transport via channel (periplasm) (GLYCtpp)
   Glycerol [cytosol] <=> Glycerol [periplasm]
   Genes: none (spontaneous)

30. Guanine transport in via proton symport (periplasm) (GUAt2pp)
   Guanine [periplasm] + H+ [periplasm] => Guanine [cytosol] + H+ [cytosol]
   Genes: YP_011326.1

31. H2O transport via diffusion (periplasm) (H2Otpp)
   H2O [periplasm] <=> H2O [cytosol]
   Genes: none (spontaneous)

32. Hydrogen transport diffusion (periplasm) (H2tpp)
   H2 [periplasm] <=> H2 [cytosol]
   Genes: none (spontaneous)

33. 3-hydroxycinnamic acid transport via proton symport, reversible (periplasm) (HCINNMt2rpp)
   3-hydroxycinnamic acid [periplasm] + H+ [periplasm] <=> 3-hydroxycinnamic acid [cytosol] + H+ [cytosol]
   Genes: YP_011112.1

34. Hexanoate transport via proton symport, reversible (periplasm) (HEXt2rpp)
   H+ [periplasm] + Hexanoate (n-C6:0) [periplasm] <=> H+ [cytosol] + Hexanoate (n-C6:0) [cytosol]

35. 3-(3-hydroxyphenyl)propionate transport via proton symport, reversible (periplasm) (HPPPNt2rpp)
   3-(3-hydroxy-phenyl)propionate [periplasm] + H+ [periplasm] <=> 3-(3-hydroxy-phenyl)propionate [cytosol] + H+ [cytosol]
   Genes: YP_011112.1

36. Hypoxanthine transport in via proton symport (periplasm) (HXANt2pp)
   H+ [periplasm] + Hypoxanthine [periplasm] => H+ [cytosol] + Hypoxanthine [cytosol]
   Genes: YP_011326.1

37. L-isoleucine transport via ABC system (periplasm) (ILEabcpp)
   ATP [cytosol] + H2O [cytosol] + L-Isoleucine [periplasm] => ADP [cytosol] + H+ [cytosol] + L-Isoleucine [cytosol] + Phosphate [cytosol]
   Genes: (YP_009770.1 and YP_009771.1 and YP_009772.1 and YP_009773.1 and YP_009774.1) or (YP_009770.1 and YP_009771.1 and YP_009772.1 and YP_009773.1 and YP_009937.1) or (YP_009770.1 and YP_009771.1 and YP_009772.1 and YP_009773.1 and YP_011952.1) or (YP_009770.1 and YP_009771.1 and YP_009772.1 and YP_009774.1 and YP_011953.1) or (YP_009770.1 and YP_009771.1 and YP_009772.1 and YP_009936.1 and YP_011952.1)

38. KDO(2)-lipid IV A transport via ABC system (periplasm) (K2L4Aabcpp)
   ATP [cytosol] + H2O [cytosol] + KDO(2)-lipid IV(A) [cytosol] => ADP [cytosol] + H+ [cytosol] + Phosphate [cytosol] + KDO(2)-lipid IV(A) [periplasm]
   Genes: YP_010238.1 or YP_010889.1

39. L-leucine transport via ABC system (periplasm) (LEUabcpp)
   ATP [cytosol] + H2O [cytosol] + L-Leucine [periplasm] => ADP [cytosol] + H+ [cytosol] + L-Leucine [cytosol] + Phosphate [cytosol]
   Genes: (YP_009771.1 and YP_009772.1 and YP_009773.1 and YP_009937.1) or (YP_009770.1 and YP_009771.1 and YP_009772.1 and YP_009773.1 and YP_009774.1) or (YP_009770.1 and YP_009771.1 and YP_009772.1 and YP_009773.1 and YP_009937.1) or (YP_009770.1 and YP_009771.1 and YP_009772.1 and YP_009773.1 and YP_011952.1) or (YP_009770.1 and YP_009771.1 and YP_009772.1 and YP_009774.1 and YP_011953.1) or (YP_009770.1 and YP_009771.1 and YP_009772.1 and YP_009936.1 and YP_011952.1)

40. L-lactate reversible transport via proton symport (periplasm) (L_LACt2rpp)
   H+ [periplasm] + L-Lactate [periplasm] <=> H+ [cytosol] + L-Lactate [cytosol]
   Genes: YP_012493.1

41. Methanol reversible transport via diffusion (periplasm) (MEOHtrpp)
   Methanol [periplasm] <=> Methanol [cytosol]
   Genes: none (spontaneous)

42. Oxalate:Formate antiporter (periplasm) (OXFOt4pp)
   Formate [cytosol] + Oxalate [periplasm] <=> Oxalate [cytosol] + Formate [periplasm]
   Genes: YP_010382.1

43. Phosphatidate transport via ABC system (n-C12:0, periplasm) (PA120abcpp)
   ATP [cytosol] + H2O [cytosol] + 1,2-didodecanoyl-sn-glycerol 3-phosphate [cytosol] => ADP [cytosol] + H+ [cytosol] + Phosphate [cytosol] + 1,2-didodecanoyl-sn-glycerol 3-phosphate [periplasm]
   Genes: YP_010238.1 or YP_010889.1

44. Phosphatidate transport via ABC system (n-C14:0, periplasm) (PA140abcpp)
   ATP [cytosol] + H2O [cytosol] + 1,2-ditetradecanoyl-sn-glycerol 3-phosphate [cytosol] => ADP [cytosol] + H+ [cytosol] + Phosphate [cytosol] + 1,2-ditetradecanoyl-sn-glycerol 3-phosphate [periplasm]
   Genes: YP_010238.1 or YP_010889.1

45. Phosphatidate transport via ABC system (n-C14:1, periplasm) (PA141abcpp)
   ATP [cytosol] + H2O [cytosol] + 1,2-ditetradec-7-enoyl-sn-glycerol 3-phosphate [cytosol] => ADP [cytosol] + H+ [cytosol] + Phosphate [cytosol] + 1,2-ditetradec-7-enoyl-sn-glycerol 3-phosphate [periplasm]
   Genes: YP_010238.1 or YP_010889.1

46. Phosphatidate transport via ABC system (n-C16:0, periplasm) (PA160abcpp)
   ATP [cytosol] + H2O [cytosol] + 1,2-dihexadecanoyl-sn-glycerol 3-phosphate [cytosol] => ADP [cytosol] + H+ [cytosol] + Phosphate [cytosol] + 1,2-dihexadecanoyl-sn-glycerol 3-phosphate [periplasm]
   Genes: YP_010238.1 or YP_010889.1

47. Phosphatidate transport via ABC system (n-C16:1, periplasm) (PA161abcpp)
   ATP [cytosol] + H2O [cytosol] + 1,2-dihexadec-9-enoyl-sn-glycerol 3-phosphate [cytosol] => ADP [cytosol] + H+ [cytosol] + Phosphate [cytosol] + 1,2-dihexadec-9-enoyl-sn-glycerol 3-phosphate [periplasm]
   Genes: YP_010238.1 or YP_010889.1

48. Phosphatidate transport via ABC system (n-C18:0, periplasm) (PA180abcpp)
   ATP [cytosol] + H2O [cytosol] + 1,2-dioctadecanoyl-sn-glycerol 3-phosphate [cytosol] => ADP [cytosol] + H+ [cytosol] + Phosphate [cytosol] + 1,2-dioctadecanoyl-sn-glycerol 3-phosphate [periplasm]
   Genes: YP_010238.1 or YP_010889.1

49. Phosphatidate transport via ABC system (n-C18:1, periplasm) (PA181abcpp)
   ATP [cytosol] + H2O [cytosol] + 1,2-dioctadec-11-enoyl-sn-glycerol 3-phosphate [cytosol] => ADP [cytosol] + H+ [cytosol] + Phosphate [cytosol] + 1,2-dioctadec-11-enoyl-sn-glycerol 3-phosphate [periplasm]
   Genes: YP_010238.1 or YP_010889.1

50. Phenylacetic acid transport via sodium symport MSF (PACt3)
   Sodium [periplasm] + Phenylacetic acid [periplasm] <=> Sodium [cytosol] + Phenylacetic acid [cytosol]
   Genes: YP_009670.1

51. Phosphatidylethanolamine transport via ABC system (n-C12:0, periplasm) (PE120abcpp)
   ATP [cytosol] + H2O [cytosol] + Phosphatidylethanolamine (didodecanoyl, n-C12:0) [cytosol] => ADP [cytosol] + H+ [cytosol] + Phosphate [cytosol] + Phosphatidylethanolamine (didodecanoyl, n-C12:0) [periplasm]
   Genes: YP_010238.1 or YP_010889.1

52. Phosphatidylethanolamine transport via ABC system (n-C14:0, periplasm) (PE140abcpp)
   ATP [cytosol] + H2O [cytosol] + Phosphatidylethanolamine (ditetradecanoyl, n-C14:0) [cytosol] => ADP [cytosol] + H+ [cytosol] + Phosphate [cytosol] + Phosphatidylethanolamine (ditetradecanoyl, n-C14:0) [periplasm]
   Genes: YP_010238.1 or YP_010889.1

53. Phosphatidylethanolamine transport via ABC system (n-C14:1, periplasm) (PE141abcpp)
   ATP [cytosol] + H2O [cytosol] + Phosphatidylethanolamine (ditetradec-7-enoyl, n-C14:1) [cytosol] => ADP [cytosol] + H+ [cytosol] + Phosphate [cytosol] + Phosphatidylethanolamine (ditetradec-7-enoyl, n-C14:1) [periplasm]
   Genes: YP_010238.1 or YP_010889.1

54. Phosphatidylethanolamine transport via ABC system (n-C16:0, periplasm) (PE160abcpp)
   ATP [cytosol] + H2O [cytosol] + Phosphatidylethanolamine (dihexadecanoyl, n-C16:0) [cytosol] => ADP [cytosol] + H+ [cytosol] + Phosphate [cytosol] + Phosphatidylethanolamine (dihexadecanoyl, n-C16:0) [periplasm]
   Genes: YP_010238.1 or YP_010889.1

55. Phosphatidylethanolamine transport via ABC system (n-C16:1, periplasm) (PE161abcpp)
   ATP [cytosol] + H2O [cytosol] + Phosphatidylethanolamine (dihexadec-9enoyl, n-C16:1) [cytosol] => ADP [cytosol] + H+ [cytosol] + Phosphate [cytosol] + Phosphatidylethanolamine (dihexadec-9enoyl, n-C16:1) [periplasm]
   Genes: YP_010238.1 or YP_010889.1

56. Phosphatidylethanolamine transport via ABC system (n-C18:0, periplasm) (PE180abcpp)
   ATP [cytosol] + H2O [cytosol] + Phosphatidylethanolamine (dioctadecanoyl, n-C18:0) [cytosol] => ADP [cytosol] + H+ [cytosol] + Phosphate [cytosol] + Phosphatidylethanolamine (dioctadecanoyl, n-C18:0) [periplasm]
   Genes: YP_010238.1 or YP_010889.1

57. Phosphatidylethanolamine transport via ABC system (n-C18:1, periplasm) (PE181abcpp)
   ATP [cytosol] + H2O [cytosol] + Phosphatidylethanolamine (dioctadec-11-enoyl, n-C18:1) [cytosol] => ADP [cytosol] + H+ [cytosol] + Phosphate [cytosol] + Phosphatidylethanolamine (dioctadec-11-enoyl, n-C18:1) [periplasm]
   Genes: YP_010238.1 or YP_010889.1

58. Phosphatidylglycerol transport via ABC system (n-C12:0, periplasm) (PG120abcpp)
   ATP [cytosol] + H2O [cytosol] + Phosphatidylglycerol (didodecanoyl, n-C12:0) [cytosol] => ADP [cytosol] + H+ [cytosol] + Phosphate [cytosol] + Phosphatidylglycerol (didodecanoyl, n-C12:0) [periplasm]
   Genes: YP_010238.1 or YP_010889.1

59. Phosphatidylglycerol transport via ABC system (n-C14:0, periplasm) (PG140abcpp)
   ATP [cytosol] + H2O [cytosol] + Phosphatidylglycerol (ditetradecanoyl, n-C14:0) [cytosol] => ADP [cytosol] + H+ [cytosol] + Phosphate [cytosol] + Phosphatidylglycerol (ditetradecanoyl, n-C14:0) [periplasm]
   Genes: YP_010238.1 or YP_010889.1

60. Phosphatidylglycerol transport via ABC system (n-C14:1, periplasm) (PG141abcpp)
   ATP [cytosol] + H2O [cytosol] + Phosphatidylglycerol (ditetradec-7-enoyl, n-C14:1) [cytosol] => ADP [cytosol] + H+ [cytosol] + Phosphate [cytosol] + Phosphatidylglycerol (ditetradec-7-enoyl, n-C14:1) [periplasm]
   Genes: YP_010238.1 or YP_010889.1

61. Phosphatidylglycerol transport via ABC system (n-C16:0, periplasm) (PG160abcpp)
   ATP [cytosol] + H2O [cytosol] + Phosphatidylglycerol (dihexadecanoyl, n-C16:0) [cytosol] => ADP [cytosol] + H+ [cytosol] + Phosphate [cytosol] + Phosphatidylglycerol (dihexadecanoyl, n-C16:0) [periplasm]
   Genes: YP_010238.1 or YP_010889.1

62. Phosphatidylglycerol transport via ABC system (n-C16:1, periplasm) (PG161abcpp)
   ATP [cytosol] + H2O [cytosol] + Phosphatidylglycerol (dihexadec-9-enoyl, n-C16:1) [cytosol] => ADP [cytosol] + H+ [cytosol] + Phosphate [cytosol] + Phosphatidylglycerol (dihexadec-9-enoyl, n-C16:1) [periplasm]
   Genes: YP_010238.1 or YP_010889.1

63. Phosphatidylglycerol transport via ABC system (n-C18:0, periplasm) (PG180abcpp)
   ATP [cytosol] + H2O [cytosol] + Phosphatidylglycerol (dioctadecanoyl, n-C18:0) [cytosol] => ADP [cytosol] + H+ [cytosol] + Phosphate [cytosol] + Phosphatidylglycerol (dioctadecanoyl, n-C18:0) [periplasm]
   Genes: YP_010238.1 or YP_010889.1

64. Phosphatidylglycerol transport via ABC system (n-C18:1, periplasm) (PG181abcpp)
   ATP [cytosol] + H2O [cytosol] + Phosphatidylglycerol (dioctadec-11-enoyl, n-C18:1) [cytosol] => ADP [cytosol] + H+ [cytosol] + Phosphate [cytosol] + Phosphatidylglycerol (dioctadec-11-enoyl, n-C18:1) [periplasm]
   Genes: YP_010238.1 or YP_010889.1

65. Phosphatidylglycerophosphate transport via ABC system (n-C12:0, periplasm) (PGP120abcpp)
   ATP [cytosol] + H2O [cytosol] + Phosphatidylglycerophosphate (didodecanoyl, n-C12:0) [cytosol] => ADP [cytosol] + H+ [cytosol] + Phosphate [cytosol] + Phosphatidylglycerophosphate (didodecanoyl, n-C12:0) [periplasm]
   Genes: YP_010238.1 or YP_010889.1

66. Phosphatidylglycerophosphate transport via ABC system (n-C14:0, periplasm) (PGP140abcpp)
   ATP [cytosol] + H2O [cytosol] + Phosphatidylglycerophosphate (ditetradecanoyl, n-C14:0) [cytosol] => ADP [cytosol] + H+ [cytosol] + Phosphate [cytosol] + Phosphatidylglycerophosphate (ditetradecanoyl, n-C14:0) [periplasm]
   Genes: YP_010238.1 or YP_010889.1

67. Phosphatidylglycerophosphate transport via ABC system (n-C14:1, periplasm) (PGP141abcpp)
   ATP [cytosol] + H2O [cytosol] + Phosphatidylglycerophosphate (ditetradec-7-enoyl, n-C14:1) [cytosol] => ADP [cytosol] + H+ [cytosol] + Phosphate [cytosol] + Phosphatidylglycerophosphate (ditetradec-7-enoyl, n-C14:1) [periplasm]
   Genes: YP_010238.1 or YP_010889.1

68. Phosphatidylglycerophosphate transport via ABC system (n-C16:0, periplasm) (PGP160abcpp)
   ATP [cytosol] + H2O [cytosol] + Phosphatidylglycerophosphate (dihexadecanoyl, n-C16:0) [cytosol] => ADP [cytosol] + H+ [cytosol] + Phosphate [cytosol] + Phosphatidylglycerophosphate (dihexadecanoyl, n-C16:0) [periplasm]
   Genes: YP_010238.1 or YP_010889.1

69. Phosphatidylglycerophosphate transport via ABC system (n-C16:1, periplasm) (PGP161abcpp)
   ATP [cytosol] + H2O [cytosol] + Phosphatidylglycerophosphate (dihexadec-9-enoyl, n-C16:1) [cytosol] => ADP [cytosol] + H+ [cytosol] + Phosphate [cytosol] + Phosphatidylglycerophosphate (dihexadec-9-enoyl, n-C16:1) [periplasm]
   Genes: YP_010238.1 or YP_010889.1

70. Phosphatidylglycerophosphate transport via ABC system (n-C18:0, periplasm) (PGP180abcpp)
   ATP [cytosol] + H2O [cytosol] + Phosphatidylglycerophosphate (dioctadecanoyl, n-C18:0) [cytosol] => ADP [cytosol] + H+ [cytosol] + Phosphate [cytosol] + Phosphatidylglycerophosphate (dioctadecanoyl, n-C18:0) [periplasm]
   Genes: YP_010238.1 or YP_010889.1

71. Phosphatidylglycerophosphate transport via ABC system (n-C18:1, periplasm) (PGP181abcpp)
   ATP [cytosol] + H2O [cytosol] + Phosphatidylglycerophosphate (dioctadec-11-enoyl, n-C18:1) [cytosol] => ADP [cytosol] + H+ [cytosol] + Phosphate [cytosol] + Phosphatidylglycerophosphate (dioctadec-11-enoyl, n-C18:1) [periplasm]
   Genes: YP_010238.1 or YP_010889.1

72. Pantothenate sodium symporter (periplasm) (PNTOt4pp)
   Sodium [periplasm] + (R)-Pantothenate [periplasm] => Sodium [cytosol] + (R)-Pantothenate [cytosol]
   Genes: YP_009313.1

73. Na+/Propionate symporter (periplasm) (PPAt4pp)
   Sodium [periplasm] + Propionate (n-C3:0) [periplasm] => Sodium [cytosol] + Propionate (n-C3:0) [cytosol]

74. Propanol transport in via proton symport (periplasm) (PPOHt2pp)
   H+ [periplasm] + 1-Propanol [periplasm] => H+ [cytosol] + 1-Propanol [cytosol]

75. L-Prolinylglycine (Pro-Gly) transport via ABC system (periplasm) (PROGLYabcpp)
   ATP [cytosol] + H2O [cytosol] + L-Prolinylglycine [periplasm] => ADP [cytosol] + H+ [cytosol] + Phosphate [cytosol] + L-Prolinylglycine [cytosol]
   Genes: YP_009390.1 and YP_011297.1 and YP_011673.1 and YP_011674.1 and YP_011788.1

76. Putrescine transport via ABC system (periplasm) (PTRCabcpp), EC 3.6.3.31
   ATP [cytosol] + H2O [cytosol] + Putrescine [periplasm] => ADP [cytosol] + H+ [cytosol] + Phosphate [cytosol] + Putrescine [cytosol]
   Genes: YP_009320.1 and YP_009321.1 and YP_009322.1 and YP_009323.1

77. Salmochelin S4 transport via ABC system periplasm (SALCHS4abcpp)
   ATP [cytosol] + H2O [cytosol] + Salmochelin-S4 [cytosol] => ADP [cytosol] + H+ [cytosol] + Phosphate [cytosol] + Salmochelin-S4 [periplasm]
   Genes: YP_010238.1

78. D Tartrate facilitated transport periplasm (TARTRDtpp)
   D-tartrate [periplasm] <=> D-tartrate [cytosol]

79. L-tryptophan reversible transport via proton symport (periplasm) (TRPt2rpp)
   H+ [periplasm] + L-Tryptophan [periplasm] <=> H+ [cytosol] + L-Tryptophan [cytosol]
   Genes: YP_011418.1

80. UHBZ1t LPAREN pp RPAREN (UHBZ1t_pp)
   H+ [periplasm] + 4-Hydroxybenzoate [periplasm] <=> 4-Hydroxybenzoate [cytosol] + H+ [cytosol]

81. Urea transport via facilitate diffusion (periplasm) (UREAtpp)
   Urea [periplasm] <=> Urea [cytosol]
   Genes: YP_010379.1

82. L-valine transport via ABC system (periplasm) (VALabcpp)
   ATP [cytosol] + H2O [cytosol] + L-Valine [periplasm] => ADP [cytosol] + H+ [cytosol] + Phosphate [cytosol] + L-Valine [cytosol]
   Genes: (YP_009770.1 and YP_009771.1 and YP_009772.1 and YP_009773.1 and YP_009774.1) or (YP_009770.1 and YP_009771.1 and YP_009772.1 and YP_009773.1 and YP_009937.1) or (YP_009770.1 and YP_009771.1 and YP_009772.1 and YP_009773.1 and YP_011952.1) or (YP_009770.1 and YP_009771.1 and YP_009772.1 and YP_009774.1 and YP_011953.1) or (YP_009770.1 and YP_009771.1 and YP_009772.1 and YP_009936.1 and YP_011952.1)

83. L-arginine transport via ABC system (periplasm) (ARGabcpp), EC 3.6.3.21
   ATP [cytosol] + H2O [cytosol] + L-Arginine [periplasm] => ADP [cytosol] + L-Arginine [cytosol] + H+ [cytosol] + Phosphate [cytosol]
   Genes: YP_009612.1 and YP_010456.1

84. Arginine/agmatine antiport (periplasm) (ARGAGMt7pp)
   Agmatine [cytosol] + L-Arginine [periplasm] <=> L-Arginine [cytosol] + Agmatine [periplasm]

85. L-arginine transport out via proton antiport (cytoplasm to periplasm) (ARGt3pp)
   L-Arginine [cytosol] + H+ [periplasm] => H+ [cytosol] + L-Arginine [periplasm]
   Genes: YP_009815.1

86. Chromate transport via ABC system (periplasm) (CRO4abcpp)
   ATP [cytosol] + H2O [cytosol] + Chromate [periplasm] => ADP [cytosol] + H+ [cytosol] + Phosphate [cytosol] + Chromate [cytosol]

87. Chromate transport out via proton antiport (cytoplasm to periplasm) (CRO4t3pp)
   H+ [periplasm] + Chromate [cytosol] => H+ [cytosol] + Chromate [periplasm]
   Genes: YP_009650.1

88. L-cysteine uptake via ABC system (periplasm) (CYSabcpp), EC 3.6.3.21
   ATP [cytosol] + H2O [cytosol] + L-Cysteine [periplasm] => ADP [cytosol] + L-Cysteine [cytosol] + H+ [cytosol] + Phosphate [cytosol]
   Genes: YP_009610.1 and YP_009612.1 and YP_010456.1

89. L-cysteine export via facilitated transport (CYStpp)
   L-Cysteine [cytosol] => L-Cysteine [periplasm]
   Genes: YP_010168.1 or YP_012099.1

90. H+/K+ gastric/non-gastric P-ATPase and ABC ATPase (periplasm) (HKtpp), EC 3.6.3.12
   ATP [cytosol] + H2O [cytosol] + Potassium [periplasm] => ADP [cytosol] + Potassium [cytosol] + Phosphate [cytosol] + H+ [periplasm]
   Genes: YP_012545.1 and YP_012546.1 and YP_012547.1

91. Ammonium transport out via K+ antiport (periplasm) (NH4t4pp)
   Potassium [cytosol] + Ammonium [periplasm] => Ammonium [cytosol] + Potassium [periplasm]
   Genes: YP_010450.1

92. Indole transport via proton symport, irreversible (periplasm) (INDOLEt2pp)
   H+ [cytosol] + Indole [cytosol] => H+ [periplasm] + Indole [periplasm]
   Genes: YP_012029.1 or (YP_012028.1 and YP_012029.1)

93. Indole transport via proton symport, reversible (periplasm) (INDOLEt2rpp)
   H+ [periplasm] + Indole [periplasm] <=> H+ [cytosol] + Indole [cytosol]
   Genes: YP_011418.1

94. L-lysine transport via ABC system (periplasm) (LYSabcpp), EC 3.6.3.21
   ATP [cytosol] + H2O [cytosol] + L-Lysine [periplasm] => ADP [cytosol] + H+ [cytosol] + L-Lysine [cytosol] + Phosphate [cytosol]
   Genes: (YP_009612.1 and YP_010456.1) or (YP_009610.1 and YP_009611.1 and YP_009612.1 and YP_009613.1)

95. L-lysine transport out via proton antiport (cytoplasm to periplasm) (LYSt3pp)
   L-Lysine [cytosol] + H+ [periplasm] => H+ [cytosol] + L-Lysine [periplasm]
   Genes: YP_009815.1 or YP_010190.1

96. Spermidine transport via ABC system (periplasm) (SPMDabcpp), EC 3.6.3.31
   ATP [cytosol] + H2O [cytosol] + Spermidine [periplasm] => ADP [cytosol] + H+ [cytosol] + Phosphate [cytosol] + Spermidine [cytosol]
   Genes: YP_009320.1 and YP_009321.1 and YP_009322.1 and YP_009323.1

97. Spermidine transport out via proton antiport (periplasm) (SPMDt3pp)
   Spermidine [cytosol] + H+ [periplasm] => H+ [cytosol] + Spermidine [periplasm]
   Genes: YP_012534.1 and YP_012535.1

98. L-threonine transport via ABC system (periplasm) (THRabcpp)
   ATP [cytosol] + H2O [cytosol] + L-Threonine [periplasm] => ADP [cytosol] + H+ [cytosol] + Phosphate [cytosol] + L-Threonine [cytosol]
   Genes: (YP_009770.1 and YP_009771.1 and YP_009772.1 and YP_009773.1 and YP_009774.1) or (YP_009770.1 and YP_009771.1 and YP_009772.1 and YP_009773.1 and YP_009937.1) or (YP_009770.1 and YP_009771.1 and YP_009772.1 and YP_009773.1 and YP_011952.1) or (YP_009770.1 and YP_009771.1 and YP_009772.1 and YP_009774.1 and YP_011953.1)

99. L-threonine efflux transport via proton antiport (periplasm) (THRt2pp)
   L-Threonine [cytosol] + H+ [periplasm] => H+ [cytosol] + L-Threonine [periplasm]
   Genes: YP_011491.1